Arginine and proline metabolism in unclassified Coriobacteriia (metagenomic species pangenome msp_0666)
Subsystem of Gut microbiome atlas model msp_0666, a genome-scale metabolic model of unclassified Coriobacteriia (metagenomic species pangenome msp_0666). It holds 20 reactions.
The model file names no subsystems; reactions are grouped by the subsystem or pathway that their identifiers have in BiGG, VMH, KEGG or MetaCyc, so a group may be only a fragment of its pathway.

reaction | equation | compartment | EC | gene rule | PMID
L-Arginine carboxy-lyase | L-Arginine + H+ -> CO2 + Agmatine | cytosol | 4.1.1.19 | - | -
Agmatine iminohydrolase | H2O + Agmatine -> NH3 + N-Carbamoylputrescine | cytosol | 3.5.3.12 | - | -
N-Carbamoylputrescine amidohydrolase | H2O + 2 H+ + N-Carbamoylputrescine -> CO2 + NH3 + Putrescine | cytosol | 3.5.1.53 | - | -
L-Proline:NAD+ 5-oxidoreductase | NAD + L-Proline <-> NADH + H+ + 1-Pyrroline-5-carboxylate | cytosol | 1.5.1.2 | - | -
L-Proline:NADP+ 5-oxidoreductase | NADP + L-Proline <-> NADPH + H+ + 1-Pyrroline-5-carboxylate | cytosol | 1.5.1.2 | - | -
4-Aminobutyraldehyde:NAD+ oxidoreductase | H2O + NADP + 4-Aminobutanal -> NADPH + 2 H+ + GABA | cytosol | 1.2.1.3 | - | -
N2-Acetyl-L-ornithine:2-oxoglutarate aminotransferase | 2-Oxoglutarate + N-Acetylornithine <-> L-Glutamate + 2-Acetamido-5-oxopentanoate | cytosol | 2.6.1.11 | - | -
ATP:L-glutamate 5-phosphotransferase | ATP + L-Glutamate + H+ <-> ADP + L-Glutamyl 5-phosphate | cytosol | 2.7.2.11 | - | -
Acetyl-CoA:L-glutamate N-acetyltransferase | Acetyl-CoA + L-Glutamate -> CoA + H+ + N-Acetyl-L-glutamate | cytosol | 2.3.1.1 | - | -
N2-Acetyl-L-ornithine:L-glutamate N-acetyltransferase | L-Glutamate + N-Acetylornithine <-> Ornithine + N-Acetyl-L-glutamate | cytosol | 2.3.1.35 | - | -
ATP:N-acetyl-L-glutamate 5-phosphotransferase | ATP + H+ + N-Acetyl-L-glutamate <-> ADP + n-acetylglutamyl-phosphate | cytosol | 2.7.2.8 | - | -
N-Acetyl-L-glutamate-5-semialdehyde:NADP+ 5-oxidoreductase | NADP + Phosphate + 2-Acetamido-5-oxopentanoate <-> NADPH + n-acetylglutamyl-phosphate | cytosol | 1.2.1.38 | - | -
4-aminobutanal:NAD+ 1-oxidoreductase | H2O + NAD + 4-Aminobutanal -> NADH + 2 H+ + GABA | cytosol | 1.2.1.19, 1.2.1.3 | - | -
4-Guanidinobutanamide amidohydrolase | H2O + 4-Guanidinobutanamide -> NH3 + 4-Guanidinobutanoate | cytosol | 3.5.1.4 | - | -
N-Methylimidazolidine-2,4-dione amidohydrolase (ATP-hydrolysing) | 2 H2O + ATP + N-Methylhydantoin -> ADP + Phosphate + 2 H+ + N-Carbamoylsarcosine | cytosol | 3.5.2.14 | - | -
trans-4-Hydroxy-L-proline:NAD+ 5-oxidoreductase | NAD + trans-4-Hydroxy-L-proline <-> NADH + H+ + 3-Hydroxy-L-1-pyrroline-5-carboxylate | cytosol | 1.5.1.2, 1.5.1.12 | - | -
trans-4-Hydroxy-L-proline:NADP+ 5-oxidoreductase | NADP + trans-4-Hydroxy-L-proline <-> NADPH + H+ + 3-Hydroxy-L-1-pyrroline-5-carboxylate | cytosol | 1.5.1.2, 1.5.1.12 | - | -
N4-Acetylaminobutanal:NAD+ oxidoreductase | H2O + NAD + N4-Acetylaminobutanal -> NADH + 2 H+ + 4-Acetamidobutanoate | cytosol | 1.2.1.3 | - | -
rxn05126 | H2O + NAD + gamma-glutamyl-gamma-butyraldehyde -> NADH + 2 H+ + gamma-Glutamyl-GABA | cytosol | 1.2.1.- | - | -
gamma-glutamyl-gamma aminobutyric acid dehydrogenase | H2O + NADP + gamma-glutamyl-gamma-butyraldehyde -> NADPH + 2 H+ + gamma-Glutamyl-GABA | cytosol | 1.2.1.- | - | -